Organism: Grimontia sedimenti. Proteins placed by automatic annotation (unreviewed entries).

Sub-pathway: phosphatidylethanolamine from CDP-diacylglycerol
Step 2 of 2: phosphatidylserine decarboxylase (EC 4.1.1.65). Genes: psd (G5S52_23100, A0A6M1RJT2)
  a 1,2-diacyl-sn-glycero-3-phospho-L-serine + H(+) = a 1,2-diacyl-sn-glycero-3-phosphoethanolamine + CO2 [RHEA:20828]

Pathway: phosphatidylethanolamine biosynthesis (phospholipid metabolism) in Grimontia sedimenti.
